Organism: Mandrillus leucophaeus. Proteins placed by automatic annotation (unreviewed entries).

Member: tRNA 4-demethylwyosine synthase (AdoMet-dependent) (EC 4.1.3.44). Genes: ENSMLEG00000039741.1 (A0A2K5ZTT4)
  N(1)-methylguanosine(37) in tRNA(Phe) + pyruvate + S-adenosyl-L-methionine = 4-demethylwyosine(37) in tRNA(Phe) + 5'-deoxyadenosine + L-methionine + CO2 + H2O [RHEA:36347]
Member: tRNA(Phe) 7-[(3-amino-3-carboxypropyl)-4-demethylwyosine(37)-N(4)]-methyltransferase (EC 2.1.1.282). Genes: ENSMLEG00000041647.1 (A0A2K6A4K4)
  4-demethyl-7-[(3S)-3-amino-3-carboxypropyl]wyosine(37) in tRNA(Phe) + S-adenosyl-L-methionine = 7-[(3S)-3-amino-3-carboxypropyl]wyosine(37) in tRNA(Phe) + S-adenosyl-L-homocysteine + H(+) [RHEA:36635]

Pathway: wybutosine-tRNA(Phe) biosynthesis (trna modification) in Mandrillus leucophaeus.
